L-arginine biosynthesis in Modicisalibacter ilicicola DSM 19980

Class: Amino-acid biosynthesis. Proteins placed by automatic annotation (unreviewed entries).

Sub-pathway: N(2)-acetyl-L-ornithine from L-glutamate
Step 1 of 4: amino-acid N-acetyltransferase (EC 2.3.1.1). Genes: argA (SAMN02745148_00770, A0A1M4UVK0)
  L-glutamate + acetyl-CoA = N-acetyl-L-glutamate + CoA + H(+) [RHEA:24292]
Step 1 of 4: amino-acid N-acetyltransferase (EC 2.3.1.1); glutamate N-acetyltransferase (EC 2.3.1.35). Genes: argJ (SAMN02745148_02780, A0A1M5C4X5)
  L-glutamate + acetyl-CoA = N-acetyl-L-glutamate + CoA + H(+) [RHEA:24292]
  N(2)-acetyl-L-ornithine + L-glutamate = N-acetyl-L-glutamate + L-ornithine [RHEA:15349]
Step 2 of 4: acetylglutamate kinase (EC 2.7.2.8). Genes: argB (SAMN02745148_00902, A0A1M4V8X9)
  N-acetyl-L-glutamate + ATP = N-acetyl-L-glutamyl 5-phosphate + ADP [RHEA:14629]
Step 3 of 4: N-acetyl-gamma-glutamyl-phosphate reductase (EC 1.2.1.38). Genes: argC (SAMN02745148_00981, A0A1M4VVB7)
  N-acetyl-L-glutamate 5-semialdehyde + phosphate + NADP(+) = N-acetyl-L-glutamyl 5-phosphate + NADPH + H(+) [RHEA:21588]
Step 4 of 4: acetylornithine transaminase (EC 2.6.1.11). Genes: argD (SAMN02745148_03353, A0A1M5DVW8)
  N(2)-acetyl-L-ornithine + 2-oxoglutarate = N-acetyl-L-glutamate 5-semialdehyde + L-glutamate [RHEA:18049]

Sub-pathway: carbamoyl phosphate from bicarbonate
Step 1 of 1: carbamoyl-phosphate synthase (glutamine-hydrolyzing) (EC 6.3.5.5). Genes: carA (SAMN02745148_02304, A0A1M5AKN6)
  hydrogencarbonate + L-glutamine + 2 ATP + H2O = carbamoyl phosphate + L-glutamate + 2 ADP + phosphate + 2 H(+) [RHEA:18633]
  L-glutamine + H2O = L-glutamate + NH4(+) [RHEA:15889]
Step 1 of 1: carbamoyl-phosphate synthase (glutamine-hydrolyzing) (EC 6.3.5.5); carbamoyl-phosphate synthase (ammonia) (EC 6.3.4.16). Genes: carB (SAMN02745148_02305, A0A1M5AKK6)
  hydrogencarbonate + L-glutamine + 2 ATP + H2O = carbamoyl phosphate + L-glutamate + 2 ADP + phosphate + 2 H(+) [RHEA:18633]
  hydrogencarbonate + NH4(+) + 2 ATP = carbamoyl phosphate + 2 ADP + phosphate + 2 H(+) [RHEA:18029]

Sub-pathway: L-arginine from L-ornithine and carbamoyl phosphate
Step 2 of 3: argininosuccinate synthase (EC 6.3.4.5). Genes: argG (SAMN02745148_01954, A0A1M4ZCS3)
  L-citrulline + L-aspartate + ATP = 2-(N(omega)-L-arginino)succinate + AMP + diphosphate + H(+) [RHEA:10932]
Step 3 of 3: argininosuccinate lyase (EC 4.3.2.1). Genes: argH (SAMN02745148_02280, A0A1M5AIQ7)
  2-(N(omega)-L-arginino)succinate = fumarate + L-arginine [RHEA:24020]
